Organism: Mucilaginibacter ginkgonis. Proteins placed by automatic annotation (unreviewed entries).

Sub-pathway: L-homocysteine from S-adenosyl-L-homocysteine
Step 1 of 1: adenosylhomocysteinase (EC 3.13.2.1). Genes: ahcY (GO620_014200, A0A6I4I1Y7)
  S-adenosyl-L-homocysteine + H2O = L-homocysteine + adenosine [RHEA:21708]

Pathway: L-homocysteine biosynthesis (amino-acid biosynthesis) in Mucilaginibacter ginkgonis.
